UMP biosynthesis via salvage pathway in Stenotrophomonas koreensis

Class: Pyrimidine metabolism. Proteins placed by automatic annotation (unreviewed entries).

Sub-pathway: UMP from uracil
Step 1 of 1: uracil phosphoribosyltransferase (EC 2.4.2.9). Genes: upp (ABB25_07830, A0A0R0BVU3)
  UMP + diphosphate = 5-phospho-alpha-D-ribose 1-diphosphate + uracil [RHEA:13017]
